tyrosine degradation I

Organism: Panicum hallii ("FIL2")
Source: Plant Reactome R-PHA-1119506

Inferred computationally, by protein orthology, from the curated rice pathway; names of forms and residue numbers follow that pathway's proteins.

Part of: Amino acid catabolism

Steps, following the curated links (steps without a link are placed after those that make their inputs):

Reaction 1: Tyrosine aminotransferase
L-Tyr + 2OG -> L-Glu + HPP
Location: cytosol
Catalysed by: aminotransferase / tyrosine aminotransferase, L-tyrosine:2-oxoglutarate transaminase activity (EC 2.6.1.5)
Where:
  L-Tyr = L-tyrosine zwitterion
  2OG = 2-oxoglutarate(2-)
  L-Glu = L-glutamate(1-)
  HPP = 3-(4-hydroxyphenyl)pyruvate
  aminotransferase / tyrosine aminotransferase = any of GQ55_1G146500, GQ55_1G146300, GQ55_8G203400, GQ55_8G242200
Followed by: step 2

Reaction 2: Conversion of HPP to HGTA
HPP + O2 -> CO2 + HGTA
Location: cytosol
Catalysed by: GQ55_1G048800, 4-hydroxyphenylpyruvate dioxygenase activity (EC 1.13.11.27)
Where:
  HGTA = homogentisate
Followed by: step 3

Reaction 3: Homogentisate 1,2-dioxygenase
O2 + HGTA -> 4MAA
Location: cytosol
Catalysed by: GQ55_4G370200, homogentisate 1,2-dioxygenase activity (EC 1.13.11.5)
Where:
  4MAA = 4-maleylacetoacetate
Followed by: step 4

Reaction 4: Maleylacetoacetate isomerase
4MAA -> 4FAA
Location: cytosol
Catalysed by: maleylacetoacetate isomerase, maleylacetoacetate isomerase activity (EC 5.2.1.2)
Where:
  4FAA = 4-fumarylacetoacetate(2-)
  maleylacetoacetate isomerase = any of GQ55_3G056500, GQ55_3G056600, GQ55_8G067900, GQ55_1G267300
Followed by: step 5

Reaction 5: Fumarylacetoacetase
H2O + 4FAA -> fumarate + ACA
Location: mitochondrion
Catalysed by: GQ55_1G071700, fumarylacetoacetase activity (EC 3.7.1.2)
Where:
  fumarate = fumaric acid
  ACA = acetoacetic acid

Reaction 6: Tyrosine aminotransferase
L-Tyr [plastid] + 2OG [plastid stroma] -> L-Glu [plastid stroma] + p-hydroxyphenylpyruvate [plastid]
Catalysed by: GQ55_3G259000 [plastid], L-tyrosine:2-oxoglutarate transaminase activity (EC 2.6.1.5)
Where:
  p-hydroxyphenylpyruvate = 4-hydroxyphenylpyruvic acid

Members (12): GQ55_1G048800, GQ55_1G071700, GQ55_1G146300, GQ55_1G146500, GQ55_1G267300, GQ55_3G056500, GQ55_3G056600, GQ55_3G259000, GQ55_4G370200, GQ55_8G067900, GQ55_8G203400, GQ55_8G242200